Pathway: Lipoic acid metabolism - Methylorubrum populi
KEGG pathway mpo00785
Organism: Methylorubrum populi (Prokaryotes > Bacteria > Alphaproteobacteria > Methylorubrum)
Derived from the reference map by orthology, which does not show that the pathway is active here.
Class: Metabolism > Metabolism of cofactors and vitamins

Pyruvate oxidation, pyruvate => acetyl-CoA (module M00307, complete in this genome)
1. Pyruvate + Thiamin diphosphate => 2-(alpha-Hydroxyethyl)thiamine diphosphate. Pyruvate + Thiamin diphosphate <=> 2-(alpha-Hydroxyethyl)thiamine diphosphate + CO2 (R00014, EC 1.2.4.1). Catalysed by pyruvate dehydrogenase E1 component subunit alpha: Mpop_2909; pyruvate dehydrogenase E1 component subunit beta: Mpop_2910.
2. 2-(alpha-Hydroxyethyl)thiamine diphosphate + Enzyme N6-(lipoyl)lysine <=> [Dihydrolipoyllysine-residue acetyltransferase] S-acetyldihydrolipoyllysine + Thiamin diphosphate (R03270, EC 1.2.4.1). Catalysed by pyruvate dehydrogenase E1 component subunit alpha: Mpop_2909; pyruvate dehydrogenase E1 component subunit beta: Mpop_2910.
3. [Dihydrolipoyllysine-residue acetyltransferase] S-acetyldihydrolipoyllysine => Acetyl-CoA + Enzyme N6-(dihydrolipoyl)lysine. Acetyl-CoA + Enzyme N6-(dihydrolipoyl)lysine <=> CoA + [Dihydrolipoyllysine-residue acetyltransferase] S-acetyldihydrolipoyllysine (R02569, EC 2.3.1.12). Catalysed by pyruvate dehydrogenase E2 component (dihydrolipoyllysine-residue acetyltransferase): Mpop_2912.
- Alternative to steps 1-3: Pyruvate => Acetyl-CoA. Pyruvate + CoA + NAD+ <=> Acetyl-CoA + CO2 + NADH + H+ (R00209, EC 1.2.1.104). Catalysed by pyruvate dehydrogenase E1 component subunit alpha: Mpop_2909; pyruvate dehydrogenase E1 component subunit beta: Mpop_2910; dihydrolipoyl dehydrogenase: Mpop_1582, Mpop_2913, Mpop_4561; pyruvate dehydrogenase E2 component (dihydrolipoyllysine-residue acetyltransferase): Mpop_2912.
4. Enzyme N6-(dihydrolipoyl)lysine <=> Enzyme N6-(lipoyl)lysine. Enzyme N6-(dihydrolipoyl)lysine + NAD+ <=> Enzyme N6-(lipoyl)lysine + NADH + H+ (R07618, EC 1.8.1.4). Catalysed by dihydrolipoyl dehydrogenase: Mpop_1582, Mpop_2913, Mpop_4561.

Lipoic acid biosynthesis, plants and bacteria, octanoyl-ACP => dihydrolipoyl-E2/H (module M00881, complete in this genome)
1. Octanoyl-[acp] => [Lipoyl-carrier protein E2]-N6-octanoyl-L-lysine. Octanoyl-[acp] + Lipoyl-carrier protein E2 <=> [Lipoyl-carrier protein E2]-N6-octanoyl-L-lysine + Acyl-carrier protein (R12427, EC 2.3.1.181). Catalysed by lipoyl(octanoyl) transferase: Mpop_4726.
2. [Lipoyl-carrier protein E2]-N6-octanoyl-L-lysine => Enzyme N6-(dihydrolipoyl)lysine. [Lipoyl-carrier protein E2]-N6-octanoyl-L-lysine + [Fe-S] cluster scaffold protein carrying a [4Fe-4S]2+ cluster + 2 S-Adenosyl-L-methionine + 2 Reduced [2Fe-2S] ferredoxin + 8 H+ <=> Enzyme N6-(dihydrolipoyl)lysine + [Fe-S] cluster scaffold protein + 2 Hydrogen sulfide + 4 Fe2+ + 2 L-Methionine + 2 5'-Deoxyadenosine + 2 Oxidized [2Fe-2S] ferredoxin (R12423, EC 2.8.1.8). Catalysed by lipoyl synthase: Mpop_2923.
3. From the substrate of step 1: Octanoyl-[acp] => [Glycine cleavage system H]-N6-octanoyl-L-lysine. Octanoyl-[acp] + Glycine cleavage system H <=> [Glycine cleavage system H]-N6-octanoyl-L-lysine + Acyl-carrier protein (R12428, EC 2.3.1.181). Catalysed by lipoyl(octanoyl) transferase: Mpop_4726.
4. [Glycine cleavage system H]-N6-octanoyl-L-lysine => Dihydrolipoylprotein. [Glycine cleavage system H]-N6-octanoyl-L-lysine + [Fe-S] cluster scaffold protein carrying a [4Fe-4S]2+ cluster + 2 S-Adenosyl-L-methionine + 2 Reduced [2Fe-2S] ferredoxin + 8 H+ <=> Dihydrolipoylprotein + [Fe-S] cluster scaffold protein + 2 Hydrogen sulfide + 4 Fe2+ + 2 L-Methionine + 2 5'-Deoxyadenosine + 2 Oxidized [2Fe-2S] ferredoxin (R12424, EC 2.8.1.8). Catalysed by lipoyl synthase: Mpop_2923.

Glycine cleavage system (module M00621, complete in this genome)
1. Glycine + Lipoylprotein <=> [Protein]-S8-aminomethyldihydrolipoyllysine + CO2 (R03425, EC 1.4.4.2). Catalysed by glycine cleavage system P protein (glycine dehydrogenase): Mpop_0777.
2. [Protein]-S8-aminomethyldihydrolipoyllysine + Tetrahydrofolate <=> Dihydrolipoylprotein + 5,10-Methylenetetrahydrofolate + Ammonia (R04125, EC 2.1.2.10). Catalysed by glycine cleavage system T protein (aminomethyltransferase): Mpop_0779.
3. Dihydrolipoylprotein <=> Lipoylprotein. Dihydrolipoylprotein + NAD+ <=> Lipoylprotein + NADH + H+ (R03815, EC 1.8.1.4). Catalysed by dihydrolipoyl dehydrogenase: Mpop_1582, Mpop_2913, Mpop_4561.
4. From the substrate of step 2: Glycine + Tetrahydrofolate => Ammonia + 5,10-Methylenetetrahydrofolate. Glycine + Tetrahydrofolate + NAD+ <=> 5,10-Methylenetetrahydrofolate + Ammonia + CO2 + NADH + H+ (R01221, EC 1.4.1.27). Catalysed by glycine cleavage system P protein (glycine dehydrogenase): Mpop_0777; dihydrolipoyl dehydrogenase: Mpop_1582, Mpop_2913, Mpop_4561; glycine cleavage system T protein (aminomethyltransferase): Mpop_0779; glycine cleavage system H protein: Mpop_0778.

Further reactions
- 2-Oxoglutarate + Thiamin diphosphate => 3-Carboxy-1-hydroxypropyl-ThPP. 2-Oxoglutarate + Thiamin diphosphate <=> 3-Carboxy-1-hydroxypropyl-ThPP + CO2 (R00621, EC 1.2.4.2). Catalysed by 2-oxoglutarate dehydrogenase E1 component: Mpop_1584.
- 3-Carboxy-1-hydroxypropyl-ThPP + Enzyme N6-(lipoyl)lysine <=> [Dihydrolipoyllysine-residue succinyltransferase] S-succinyldihydrolipoyllysine + Thiamin diphosphate (R03316, EC 1.2.4.2). Catalysed by 2-oxoglutarate dehydrogenase E1 component: Mpop_1584.
- [Dihydrolipoyllysine-residue succinyltransferase] S-glutaryldihydrolipoyllysine => Enzyme N6-(dihydrolipoyl)lysine + Glutaryl-CoA. Glutaryl-CoA + Enzyme N6-(dihydrolipoyl)lysine <=> CoA + [Dihydrolipoyllysine-residue succinyltransferase] S-glutaryldihydrolipoyllysine (R02571, EC 2.3.1.61). Catalysed by 2-oxoglutarate dehydrogenase E2 component (dihydrolipoamide succinyltransferase): Mpop_1583.
- [Dihydrolipoyllysine-residue succinyltransferase] S-succinyldihydrolipoyllysine => Succinyl-CoA + Enzyme N6-(dihydrolipoyl)lysine. Succinyl-CoA + Enzyme N6-(dihydrolipoyl)lysine <=> CoA + [Dihydrolipoyllysine-residue succinyltransferase] S-succinyldihydrolipoyllysine (R02570, EC 2.3.1.61). Catalysed by 2-oxoglutarate dehydrogenase E2 component (dihydrolipoamide succinyltransferase): Mpop_1583.

Modules complete in this genome
- Glycine cleavage system (M00621)
- Pyruvate oxidation, pyruvate => acetyl-CoA (M00307)
- Lipoic acid biosynthesis, plants and bacteria, octanoyl-ACP => dihydrolipoyl-E2/H (M00881)
